Organism: Zea mays CML103
Source: MaizeGDB_E2P2_CML103 E2P2 pathway table (computationally predicted pathway/genome database)
The source copy stores no step order; order and directions below are inferred from shared metabolites.

Reaction steps:
1. a carboxy-adenylated [small subunit of molybdopterin synthase] + a [molybdopterin synthase sulfurtransferase]-S-sulfanyl-L-cysteine + a reduced two electron carrier => a thiocarboxylated [small subunit of molybdopterin synthase] + a [molybdopterin synthase sulfurtransferase]-L-cysteine + AMP + an oxidized electron carrier + H+ (EC 2.8.1.11)
   enzyme: molybdopterin synthase sulfurtransferase, encoded by Zm00021ab075090, Zm00021ab191300, Zm00021ab191320, Zm00021ab381570, Zm00021ab447440
   follows step 5
2. S-adenosyl-L-methionine + GTP + a reduced two electron carrier => (8S)-3',8-cyclo-7,8-dihydroguanosine 5'-triphosphate + L-methionine + 5'-deoxyadenosine + an oxidized electron carrier + H+ (EC 4.1.99.22)
   enzyme: GTP 3',8-cyclase, encoded by Zm00021ab081070, Zm00021ab247740
3. (8S)-3',8-cyclo-7,8-dihydroguanosine 5'-triphosphate => cyclic pyranopterin phosphate + diphosphate (EC 4.6.1.17)
   enzyme: cyclic pyranopterin monophosphate synthase, encoded by Zm00021ab081070
4. cyclic pyranopterin phosphate + 2 thiocarboxylated [small subunit of molybdopterin synthase] + H2O => molybdopterin + 2 small subunit of molybdopterin synthase + 3 H+ (EC 2.8.1.12)
   enzyme: molybdopterin synthase, encoded by Zm00021ab211210
   follows step 1
5. a small subunit of molybdopterin synthase + ATP + H+ => a carboxy-adenylated [small subunit of molybdopterin synthase] + diphosphate (EC 2.7.7.80)
   enzyme: molybdopterin-synthase adenylyltransferase, encoded by Zm00021ab075090, Zm00021ab191300, Zm00021ab191320, Zm00021ab381570, Zm00021ab447440
6. adenylyl-molybdopterin + molybdate + H+ => MoO2-molybdopterin cofactor + AMP + H2O (EC 2.10.1.1)
   enzyme: molybdopterin molybdotransferase, encoded by Zm00021ab067730, Zm00021ab440660

Genes (10): Zm00021ab075090, Zm00021ab191300, Zm00021ab191320, Zm00021ab381570, Zm00021ab447440, Zm00021ab081070, Zm00021ab247740, Zm00021ab211210, Zm00021ab067730, Zm00021ab440660

The pathway described above is: molybdenum cofactor biosynthesis

Identifier: PWY-6823
Pathway class: Molybdenum-Containing Cofactor Biosynthesis
Linked pathways: molybdopterin -> molybdenum cofactor biosynthesis
Evidence in the reference record: experimental

Summary (from the reference record of this pathway):
General Background The transition element molybdenum (Mo) has been long known as an essential micronutrient across the kingdoms of plants, animals, fungi and bacteria. However, molybdate itself is catalytically inactive and, with the exception of bacterial nitrogenase, needs to be activated through complexation by a special cofactor. There are several molybdenum cofactors, including molybdopterin (MPT), guanylyl molybdenum cofactor (MGD), cytidylyl molybdenum cofactor, or others [PMID 1587808]. The chemical nature and biosynthesis of molybdenum cofactors have been investigated in detail in bacteria [PMID 7836363, 8514783, 8514782, 1587808, 14761975] and plants [PMID 16669776, 16784786, 12147719, 16234918, 9421926]. All of the different cofactors are synthesized from molybdopterin (MPT). The variability of the molybdenum cofactors found in bacteria is achieved by the attachment of GMP, AMP, IMP, or CMP to the phosphate group of MPT. The MPT structure is conserved in all organisms and it has been demonstrated that its biosynthesis is preserved in bacteria and plants alike. It is produced from GTP via cyclic pyranopterin monophosphate (precursor Z) in two steps catalyzed by cyclic pyranopterin monophosphate synthase and molybdopterin synthase [PMID 7890743]. The small subunits of MPT synthases from different organisms (such as the bacterial MoaD protein) contain a double glycine motif at the C terminus. The free carboxylate group of the terminal glycine is activated by an accessory protein (MoeB in bacteria, MOCS3 in humans and Cnx5 in plants) to a carboxy-adenylate form, which is then sulfurylated by a sulfurase, resulting in a thiocarboxylate. Each small subunit in the complex donates the sulfur atom of the thiocarboxylate to cyclic pyranopterin monophosphate, resulting in formation of molybdopterin [PMID 11459846]. The insertion of Mo into molybdopterin, forming the biologically active prosthetic group, is catalyzed in eukaryotes by a multifunctional two-domain protein. The protein first activates molybdopterin to adenylyl-molybdopterin [PMID 15504727, 9341109, 11554796, 12590921, 10823911] and then inserts molybdate into the cofactor in a step that involves AMP cleavage [PMID 16636046, 15504727]. In a somewhat analogous manner, in Escherichia coli the MoeA protein mediates ligation of Mo to molybdopterin while the MogA protein enhances this process in an ATP-dependent manner [PMID 17198377]. The insertion of Mo coincides with the release of copper bound to the molybdopterin dithiolate sulfur [PMID 15306815] which seems to play a more stabilizing role of MPT-AMP than being actively involved in Mo insertion [PMID 16636046]. About This Pathway A difference between the prokaryotic and eukaryotic pathways occurs early in the pathway. In the bacterial pathway, the cysteine desulfurase (IscS) transfers a sulfur atom from L-cysteine directly to the small subunit of the MPT synthase, MoaD. In the eukaryotic pathway the sulfur from L-cysteine is first transferred to a cysteine desulfurylase (NFS1) [PMID 18650437], which transfers it to the sulfurylase domain of MOCS3. The latter transfers the sulfur to the small subunit of the molybdopterin synthase. Other differences between the two pathways are at the enzyme level. Some of the eukaryotic enzymes are fusion proteins with two functional domains, each catalyzing a different step in the pathway, while the bacterial proteins are single domain enzymes and catalyze only a single step.
